RNA biosynthesis > RNA polymerase II-dependent transcription > transcription elongation > PAF1C transcription initiation and elongation complex > component VIP5/RTF1
Aegilops tauschii, MapMan bin assignment (PLAZA 5.0)

Identifier: 15.3.5.1.3
Parent bin: RNA biosynthesis > RNA polymerase II-dependent transcription > transcription elongation > PAF1C transcription initiation and elongation complex

Genes assigned to this bin (1):
- AET5Gv20263600
